Target: GMPR
Organism: Homo sapiens
Evidence: text mining, prediction, high-throughput screens or automatic expansion of pathway diagrams; not curated as such by hand
Identifier: P36959
Protein name: GMP reductase 1

Text-mined or predicted regulation:
- Transcription factors without a cited paper, each regulates transcription of GMPR: ADNP, ATF7, E2F6, FOSL1, FOXK2, FOXO1, GATA1, GFI1B, IKZF1, IRF2, IRF9, JUN, JUNB, JUND, MAFG, MEF2A, MEF2B, MEIS2, MYOD1, NFE2, NR2F2, PBX2, PKNOX1, SOX10, SOX6, TP73, XBP1, ZEB2, ZNF24, ZNF384, ZNF584, ZNF589 [ReMap, DoRothEA confidence D]; CTCF [PAZAR, ReMap, DoRothEA confidence B]; EGR1, FOS, STAT1, TFAP2C [PAZAR, DoRothEA confidence D]; MITF [ARACNe-GTEx, PAZAR, ReMap, DoRothEA confidence B]; PAX5, STAT2 [ENCODE-proximal]